MapMan bin: Photosynthesis > photophosphorylation > photosystem II > assembly > HCF244-OHP assembly factor complex > component OHP2
Species: Phyllostachys edulis
Database: MapMan bin assignment (PLAZA 5.0)
Identifier: 1.1.1.3.7.3
Parent bin: Photosynthesis > photophosphorylation > photosystem II > assembly > HCF244-OHP assembly factor complex

Genes assigned to this bin (2):
- PH02Gene11997
- PH02Gene25541
